L-lysine degradation via saccharopine pathway in Sphingorhabdus contaminans

Class: Amino-acid degradation. Proteins placed by automatic annotation (unreviewed entries).

Sub-pathway: glutaryl-CoA from L-lysine
Step 6 of 6: dihydrolipoyllysine-residue succinyltransferase (EC 2.3.1.61). Genes: odhB (FOM92_12685, A0A553WBD4)
  N(6)-[(R)-dihydrolipoyl]-L-lysyl-[protein] + succinyl-CoA = N(6)-[(R)-S(8)-succinyldihydrolipoyl]-L-lysyl-[protein] + CoA [RHEA:15213]
